CDP-diacylglycerol biosynthesis in Knoellia sinensis KCTC 19936

Class: Phospholipid metabolism. Proteins placed by automatic annotation (unreviewed entries).

Sub-pathway: CDP-diacylglycerol from sn-glycerol 3-phosphate
Step 3 of 3: phosphatidate cytidylyltransferase (EC 2.7.7.41). Genes: N802_19255 (A0A0A0J3Y2)
  a 1,2-diacyl-sn-glycero-3-phosphate + CTP + H(+) = a CDP-1,2-diacyl-sn-glycerol + diphosphate [RHEA:16229]
